One subsystem of EMBL GEMs Halomonas anticariensis FP35 DSM 16096, a genome-scale metabolic model of Halomonas anticariensis FP35 DSM 16096: 12 reactions and 19 genes.
The model file names no subsystems; reactions are grouped by the subsystem or pathway that their identifiers have in BiGG, VMH, KEGG or MetaCyc, so a group may be only a fragment of its pathway.

- L-Aspartate 4-semialdehyde + Nicotinamide adenine dinucleotide phosphate + Phosphate ⇌ 4-Phospho-L-aspartate + H+ + Nicotinamide adenine dinucleotide phosphate - reduced in the cytosol. Aspartate-semialdehyde dehydrogenase (EC 1.2.1.11), encoded by WP_016415757.1.
- L-Aspartate + ATP ⇌ 4-Phospho-L-aspartate + ADP in the cytosol. Aspartate kinase (EC 2.7.2.4), encoded by WP_016416239.1.
- L-Allo-threonine + Nicotinamide adenine dinucleotide phosphate ⇌ L-2-Amino-3-oxobutanoate + H+ + Nicotinamide adenine dinucleotide phosphate - reduced in the cytosol. L-allo-threonine dehydrogenase (EC 1.1.1.381), encoded by WP_016416556.1 or WP_016416970.1.
- L-Aspartate 4-semialdehyde + Pyruvate → 2,3-Dihydrodipicolinate + H+ + 2 H2O in the cytosol. Dihydrodipicolinate synthase, encoded by WP_016415939.1 or WP_016417618.1 or WP_016418808.1 or WP_016418857.1.
- 2,3-Dihydrodipicolinate + H+ + Nicotinamide adenine dinucleotide phosphate - reduced → Nicotinamide adenine dinucleotide phosphate + 2,3,4,5-Tetrahydrodipicolinate in the cytosol. Dihydrodipicolinate reductase (NADPH) (EC 1.3.1.26), encoded by WP_016419024.1.
- H2O + Succinyl-CoA + 2,3,4,5-Tetrahydrodipicolinate → Coenzyme A + N-Succinyl-2-L-amino-6-oxoheptanedioate in the cytosol. Tetrahydrodipicolinate succinylase (EC 2.3.1.117), encoded by WP_016417353.1 or WP_021029087.1.
- 2-Oxoglutarate + N-Succinyl-LL-2,6-diaminoheptanedioate ⇌ L-Glutamate + N-Succinyl-2-L-amino-6-oxoheptanedioate in the cytosol. Succinyldiaminopimelate transaminase (EC 2.6.1.17), encoded by WP_016417052.1 or WP_016417351.1.
- ATP + L-Homoserine → ADP + H+ + O-Phospho-L-homoserine in the cytosol. Homoserine kinase (EC 2.7.1.39), encoded by WP_016416299.1.
- H2O + O-Phospho-L-homoserine → Phosphate + L-Threonine in the cytosol. Threonine synthase (EC 4.2.3.1), encoded by WP_016417394.1.
- H2O + N-Succinyl-LL-2,6-diaminoheptanedioate → LL-2,6-Diaminoheptanedioate + Succinate in the cytosol. Succinyl-diaminopimelate desuccinylase (EC 3.5.1.18), encoded by WP_035568436.1.
- LL-2,6-Diaminoheptanedioate ⇌ Meso-2,6-Diaminoheptanedioate in the cytosol. Diaminopimelate epimerase (EC 5.1.1.7), encoded by WP_016418999.1.
- Meso-2,6-Diaminoheptanedioate + H+ → CO2 + L-Lysine in the cytosol. Diaminopimelate decarboxylase (EC 4.1.1.20), encoded by WP_016416884.1 or WP_016419000.1.

Subsystem: Threonine and Lysine Metabolism